MapMan bin: Photosynthesis > photophosphorylation > photosystem II > photosynthetic acclimation > regulatory phosphorylation > phosphatase (PBCP)
Species: Tarenaya hassleriana
Database: MapMan bin assignment (PLAZA 5.0)
Identifier: 1.1.1.5.1.4
Parent bin: Photosynthesis > photophosphorylation > photosystem II > photosynthetic acclimation > regulatory phosphorylation

Genes assigned to this bin (1):
- THA.LOC104800772
